A KEGG organism pathway
Organism: Pseudoalteromonas xiamenensis (Prokaryotes > Bacteria > other Gammaproteobacteria > Pseudoalteromonas)
Projected from a reference pathway through KEGG orthologs, so not all of it need apply to this organism.

## Reaction sequence 1
(1) Acetyl-[acyl-carrier protein] + Malonyl-[acyl-carrier protein] => Acetoacetyl-[acp]. Acetyl-[acyl-carrier protein] + Malonyl-[acyl-carrier protein] <=> Acetoacetyl-[acp] + CO2 + Acyl-carrier protein (R04355, EC 2.3.1.179, 2.3.1.41). Catalysed by 3-oxoacyl-[acyl-carrier-protein] synthase I: fabB (J5O05_03700); 3-oxoacyl-[acyl-carrier-protein] synthase II: fabF (J5O05_02255).
(2) Acetoacetyl-[acp] <=> (3R)-3-Hydroxybutanoyl-[acyl-carrier protein]. (3R)-3-Hydroxybutanoyl-[acyl-carrier protein] + NADP+ <=> Acetoacetyl-[acp] + NADPH + H+ (R04533, EC 1.1.1.100). Catalysed by 3-oxoacyl-[acyl-carrier protein] reductase: J5O05_01770.
(3) (3R)-3-Hydroxybutanoyl-[acyl-carrier protein] <=> But-2-enoyl-[acyl-carrier protein]. (3R)-3-Hydroxybutanoyl-[acyl-carrier protein] <=> But-2-enoyl-[acyl-carrier protein] + H2O (R04428, EC 4.2.1.59). Catalysed by 3-hydroxyacyl-[acyl-carrier protein] dehydratase / trans-2-decenoyl-[acyl-carrier protein] isomerase: fabA (J5O05_01360); 3-hydroxyacyl-[acyl-carrier-protein] dehydratase: fabZ (J5O05_15495).
(4) But-2-enoyl-[acyl-carrier protein] <=> Butyryl-[acp]. Butyryl-[acp] + NAD+ <=> But-2-enoyl-[acyl-carrier protein] + NADH + H+ (R04429, EC 1.3.1.9). Catalysed by enoyl-[acyl-carrier protein] reductase / trans-2-enoyl-CoA reductase (NAD+): J5O05_13280.
(5) Butyryl-[acp] + Malonyl-[acyl-carrier protein] => 3-Oxohexanoyl-[acp]. Butyryl-[acp] + Malonyl-[acyl-carrier protein] <=> 3-Oxohexanoyl-[acp] + CO2 + Acyl-carrier protein (R04952, EC 2.3.1.179, 2.3.1.41). Catalysed by 3-oxoacyl-[acyl-carrier-protein] synthase I: fabB; 3-oxoacyl-[acyl-carrier-protein] synthase II: fabF.
(6) 3-Oxohexanoyl-[acp] <=> (3R)-3-Hydroxyhexanoyl-[acyl-carrier protein]. (3R)-3-Hydroxyhexanoyl-[acyl-carrier protein] + NADP+ <=> 3-Oxohexanoyl-[acp] + NADPH + H+ (R04953, EC 1.1.1.100). Catalysed by 3-oxoacyl-[acyl-carrier protein] reductase: J5O05_01770.
(7) (3R)-3-Hydroxyhexanoyl-[acyl-carrier protein] <=> trans-Hex-2-enoyl-[acp]. (3R)-3-Hydroxyhexanoyl-[acyl-carrier protein] <=> trans-Hex-2-enoyl-[acp] + H2O (R04954, EC 4.2.1.59). Catalysed by 3-hydroxyacyl-[acyl-carrier protein] dehydratase / trans-2-decenoyl-[acyl-carrier protein] isomerase: fabA; 3-hydroxyacyl-[acyl-carrier-protein] dehydratase: fabZ.
(8) trans-Hex-2-enoyl-[acp] <=> Hexanoyl-[acp]. Hexanoyl-[acp] + NAD+ <=> trans-Hex-2-enoyl-[acp] + NADH + H+ (R04955, EC 1.3.1.9). Catalysed by enoyl-[acyl-carrier protein] reductase / trans-2-enoyl-CoA reductase (NAD+): J5O05_13280.
(9) Hexanoyl-[acp] + Malonyl-[acyl-carrier protein] => 3-Oxooctanoyl-[acp]. Hexanoyl-[acp] + Malonyl-[acyl-carrier protein] <=> 3-Oxooctanoyl-[acp] + CO2 + Acyl-carrier protein (R04957, EC 2.3.1.179, 2.3.1.41). Catalysed by 3-oxoacyl-[acyl-carrier-protein] synthase I: fabB; 3-oxoacyl-[acyl-carrier-protein] synthase II: fabF.
(10) 3-Oxooctanoyl-[acp] <=> (3R)-3-Hydroxyoctanoyl-[acyl-carrier protein]. (3R)-3-Hydroxyoctanoyl-[acyl-carrier protein] + NADP+ <=> 3-Oxooctanoyl-[acp] + NADPH + H+ (R04536, EC 1.1.1.100). Catalysed by 3-oxoacyl-[acyl-carrier protein] reductase: J5O05_01770.
(11) (3R)-3-Hydroxyoctanoyl-[acyl-carrier protein] <=> trans-Oct-2-enoyl-[acp]. (3R)-3-Hydroxyoctanoyl-[acyl-carrier protein] <=> trans-Oct-2-enoyl-[acp] + H2O (R04537, EC 4.2.1.59). Catalysed by 3-hydroxyacyl-[acyl-carrier protein] dehydratase / trans-2-decenoyl-[acyl-carrier protein] isomerase: fabA; 3-hydroxyacyl-[acyl-carrier-protein] dehydratase: fabZ.
(12) trans-Oct-2-enoyl-[acp] <=> Octanoyl-[acp]. Octanoyl-[acp] + NAD+ <=> trans-Oct-2-enoyl-[acp] + NADH + H+ (R04958, EC 1.3.1.9). Catalysed by enoyl-[acyl-carrier protein] reductase / trans-2-enoyl-CoA reductase (NAD+): J5O05_13280.
(13) Octanoyl-[acp] + Malonyl-[acyl-carrier protein] => 3-Oxodecanoyl-[acp]. Octanoyl-[acp] + Malonyl-[acyl-carrier protein] <=> 3-Oxodecanoyl-[acp] + CO2 + Acyl-carrier protein (R04960, EC 2.3.1.179, 2.3.1.41). Catalysed by 3-oxoacyl-[acyl-carrier-protein] synthase I: fabB; 3-oxoacyl-[acyl-carrier-protein] synthase II: fabF.
(14) 3-Oxodecanoyl-[acp] <=> (3R)-3-Hydroxydecanoyl-[acyl-carrier protein]. (3R)-3-Hydroxydecanoyl-[acyl-carrier protein] + NADP+ <=> 3-Oxodecanoyl-[acp] + NADPH (R04534, EC 1.1.1.100). Catalysed by 3-oxoacyl-[acyl-carrier protein] reductase: J5O05_01770.
(15) (3R)-3-Hydroxydecanoyl-[acyl-carrier protein] <=> trans-Dec-2-enoyl-[acp]. (3R)-3-Hydroxydecanoyl-[acyl-carrier protein] <=> trans-Dec-2-enoyl-[acp] + H2O (R04535, EC 4.2.1.59). Catalysed by 3-hydroxyacyl-[acyl-carrier protein] dehydratase / trans-2-decenoyl-[acyl-carrier protein] isomerase: fabA; 3-hydroxyacyl-[acyl-carrier-protein] dehydratase: fabZ.
(16) trans-Dec-2-enoyl-[acp] <=> Decanoyl-[acp]. Decanoyl-[acp] + NAD+ <=> trans-Dec-2-enoyl-[acp] + NADH + H+ (R04961, EC 1.3.1.9). Catalysed by enoyl-[acyl-carrier protein] reductase / trans-2-enoyl-CoA reductase (NAD+): J5O05_13280.
(17) Decanoyl-[acp] + Malonyl-[acyl-carrier protein] => 3-Oxododecanoyl-[acp]. Decanoyl-[acp] + Malonyl-[acyl-carrier protein] <=> 3-Oxododecanoyl-[acp] + CO2 + Acyl-carrier protein (R04963, EC 2.3.1.179, 2.3.1.41). Catalysed by 3-oxoacyl-[acyl-carrier-protein] synthase I: fabB; 3-oxoacyl-[acyl-carrier-protein] synthase II: fabF.
(18) 3-Oxododecanoyl-[acp] <=> (3R)-3-Hydroxydodecanoyl-[acyl-carrier protein]. (3R)-3-Hydroxydodecanoyl-[acyl-carrier protein] + NADP+ <=> 3-Oxododecanoyl-[acp] + NADPH + H+ (R04964, EC 1.1.1.100). Catalysed by 3-oxoacyl-[acyl-carrier protein] reductase: J5O05_01770.
(19) (3R)-3-Hydroxydodecanoyl-[acyl-carrier protein] <=> trans-Dodec-2-enoyl-[acp]. (3R)-3-Hydroxydodecanoyl-[acyl-carrier protein] <=> trans-Dodec-2-enoyl-[acp] + H2O (R04965, EC 4.2.1.59). Catalysed by 3-hydroxyacyl-[acyl-carrier protein] dehydratase / trans-2-decenoyl-[acyl-carrier protein] isomerase: fabA; 3-hydroxyacyl-[acyl-carrier-protein] dehydratase: fabZ.
(20) trans-Dodec-2-enoyl-[acp] <=> Dodecanoyl-[acyl-carrier protein]. Dodecanoyl-[acyl-carrier protein] + NAD+ <=> trans-Dodec-2-enoyl-[acp] + NADH + H+ (R04724, EC 1.3.1.9). Catalysed by enoyl-[acyl-carrier protein] reductase / trans-2-enoyl-CoA reductase (NAD+): J5O05_13280.
(21) Dodecanoyl-[acyl-carrier protein] + Malonyl-[acyl-carrier protein] => 3-Oxotetradecanoyl-[acp]. Dodecanoyl-[acyl-carrier protein] + Malonyl-[acyl-carrier protein] <=> 3-Oxotetradecanoyl-[acp] + CO2 + Acyl-carrier protein (R04726, EC 2.3.1.179, 2.3.1.41). Catalysed by 3-oxoacyl-[acyl-carrier-protein] synthase I: fabB; 3-oxoacyl-[acyl-carrier-protein] synthase II: fabF.
(22) 3-Oxotetradecanoyl-[acp] <=> (3R)-3-Hydroxytetradecanoyl-[acyl-carrier protein]. (3R)-3-Hydroxytetradecanoyl-[acyl-carrier protein] + NADP+ <=> 3-Oxotetradecanoyl-[acp] + NADPH + H+ (R04566, EC 1.1.1.100). Catalysed by 3-oxoacyl-[acyl-carrier protein] reductase: J5O05_01770.
(23) (3R)-3-Hydroxytetradecanoyl-[acyl-carrier protein] <=> trans-Tetradec-2-enoyl-[acp]. (3R)-3-Hydroxytetradecanoyl-[acyl-carrier protein] <=> trans-Tetradec-2-enoyl-[acp] + H2O (R04568, EC 4.2.1.59). Catalysed by 3-hydroxyacyl-[acyl-carrier protein] dehydratase / trans-2-decenoyl-[acyl-carrier protein] isomerase: fabA; 3-hydroxyacyl-[acyl-carrier-protein] dehydratase: fabZ.
(24) trans-Tetradec-2-enoyl-[acp] <=> Tetradecanoyl-[acp]. Tetradecanoyl-[acp] + NAD+ <=> trans-Tetradec-2-enoyl-[acp] + NADH + H+ (R04966, EC 1.3.1.9). Catalysed by enoyl-[acyl-carrier protein] reductase / trans-2-enoyl-CoA reductase (NAD+): J5O05_13280.
(25) Tetradecanoyl-[acp] + Malonyl-[acyl-carrier protein] => 3-Oxohexadecanoyl-[acp]. Tetradecanoyl-[acp] + Malonyl-[acyl-carrier protein] <=> 3-Oxohexadecanoyl-[acp] + CO2 + Acyl-carrier protein (R04968, EC 2.3.1.179, 2.3.1.41). Catalysed by 3-oxoacyl-[acyl-carrier-protein] synthase I: fabB; 3-oxoacyl-[acyl-carrier-protein] synthase II: fabF.
(26) 3-Oxohexadecanoyl-[acp] <=> (3R)-3-Hydroxypalmitoyl-[acyl-carrier protein]. (3R)-3-Hydroxypalmitoyl-[acyl-carrier protein] + NADP+ <=> 3-Oxohexadecanoyl-[acp] + NADPH + H+ (R04543, EC 1.1.1.100). Catalysed by 3-oxoacyl-[acyl-carrier protein] reductase: J5O05_01770.
(27) (3R)-3-Hydroxypalmitoyl-[acyl-carrier protein] <=> trans-Hexadec-2-enoyl-[acp]. (3R)-3-Hydroxypalmitoyl-[acyl-carrier protein] <=> trans-Hexadec-2-enoyl-[acp] + H2O (R04544, EC 4.2.1.59). Catalysed by 3-hydroxyacyl-[acyl-carrier protein] dehydratase / trans-2-decenoyl-[acyl-carrier protein] isomerase: fabA; 3-hydroxyacyl-[acyl-carrier-protein] dehydratase: fabZ.
(28) trans-Hexadec-2-enoyl-[acp] <=> Hexadecanoyl-[acp]. Hexadecanoyl-[acp] + NAD+ <=> trans-Hexadec-2-enoyl-[acp] + NADH + H+ (R04969, EC 1.3.1.9). Catalysed by enoyl-[acyl-carrier protein] reductase / trans-2-enoyl-CoA reductase (NAD+): J5O05_13280.

## Reaction sequence 2 (genes listed for only part of it)
(1) Acetyl-CoA <=> Malonyl-CoA. ATP + Acetyl-CoA + HCO3- <=> ADP + Orthophosphate + Malonyl-CoA (R00742, EC 6.4.1.2). Catalysed by acetyl-CoA carboxylase, biotin carboxylase subunit: accC (J5O05_08855); acetyl-CoA carboxylase carboxyl transferase subunit alpha: accA (J5O05_15520); acetyl-CoA carboxylase carboxyl transferase subunit beta: J5O05_03650; acetyl-CoA carboxylase biotin carboxyl carrier protein: J5O05_08850.
(2) Malonyl-CoA => Malonyl-[acyl-carrier protein]. Malonyl-CoA + Acyl-carrier protein <=> CoA + Malonyl-[acyl-carrier protein] (R01626, EC 2.3.1.39). Catalysed by [acyl-carrier-protein] S-malonyltransferase: fabD (J5O05_02270).
(3) From the substrate of step 1: Acetyl-CoA => Acetyl-[acyl-carrier protein]. Reaction R01624. No gene is listed for this step.
(4) Acetyl-[acyl-carrier protein] + Malonyl-[acyl-carrier protein] => Acetoacetyl-[acp]. Reaction R04355 (fabB, fabF), as in step 1 of reaction sequence 1.
Alternative to steps 3-4: Acetyl-CoA + Malonyl-[acyl-carrier protein] => Acetoacetyl-[acp]. Acetyl-CoA + Malonyl-[acyl-carrier protein] <=> Acetoacetyl-[acp] + CoA + CO2 (R10707, EC 2.3.1.180). Catalysed by 3-oxoacyl-[acyl-carrier-protein] synthase III: J5O05_11125, J5O05_19665; acetoacetyl-[acyl-carrier protein] synthase: J5O05_01935.

## Further reactions
Hexadecanoic acid => Palmitoyl-CoA. ATP + Hexadecanoic acid + CoA <=> AMP + Palmitoyl-CoA + Diphosphate (R01280, EC 6.2.1.3). Catalysed by long-chain-fatty-acid---CoA ligase: fadD (J5O05_20340).
Acyl-[acyl-carrier protein] + Malonyl-[acyl-carrier protein] => 3-Oxoacyl-[acyl-carrier protein]. Acyl-[acyl-carrier protein] + Malonyl-[acyl-carrier protein] <=> 3-Oxoacyl-[acyl-carrier protein] + CO2 + Acyl-carrier protein (R02768, EC 2.3.1.179, 2.3.1.41). Catalysed by 3-oxoacyl-[acyl-carrier-protein] synthase I: fabB; 3-oxoacyl-[acyl-carrier-protein] synthase II: fabF.
3-Oxoacyl-[acyl-carrier protein] <=> (3R)-3-Hydroxyacyl-[acyl-carrier protein]. (3R)-3-Hydroxyacyl-[acyl-carrier protein] + NADP+ <=> 3-Oxoacyl-[acyl-carrier protein] + NADPH + H+ (R02767, EC 1.1.1.100). Catalysed by 3-oxoacyl-[acyl-carrier protein] reductase: J5O05_01770.
(3R)-3-Hydroxyacyl-[acyl-carrier protein] <=> trans-2,3-Dehydroacyl-[acyl-carrier protein]. (3R)-3-Hydroxyacyl-[acyl-carrier protein] <=> trans-2,3-Dehydroacyl-[acyl-carrier protein] + H2O (R10208, EC 4.2.1.59). Catalysed by 3-hydroxyacyl-[acyl-carrier protein] dehydratase / trans-2-decenoyl-[acyl-carrier protein] isomerase: fabA; 3-hydroxyacyl-[acyl-carrier-protein] dehydratase: fabZ.
trans-2,3-Dehydroacyl-[acyl-carrier protein] <=> Acyl-[acyl-carrier protein]. Acyl-[acyl-carrier protein] + NAD+ <=> trans-2,3-Dehydroacyl-[acyl-carrier protein] + NADH + H+ (R01403, EC 1.3.1.9). Catalysed by enoyl-[acyl-carrier protein] reductase / trans-2-enoyl-CoA reductase (NAD+): J5O05_13280.
Hexadecanoyl-[acp] + Malonyl-[acyl-carrier protein] => 3-Oxostearoyl-[acp]. Hexadecanoyl-[acp] + Malonyl-[acyl-carrier protein] <=> 3-Oxostearoyl-[acp] + Acyl-carrier protein + CO2 (R07762, EC 2.3.1.179, 2.3.1.41). Catalysed by 3-oxoacyl-[acyl-carrier-protein] synthase I: fabB; 3-oxoacyl-[acyl-carrier-protein] synthase II: fabF.
3-Oxostearoyl-[acp] <=> (3R)-3-Hydroxyoctadecanoyl-[acyl-carrier protein]. 3-Oxostearoyl-[acp] + NADPH + H+ <=> (3R)-3-Hydroxyoctadecanoyl-[acyl-carrier protein] + NADP+ (R07763, EC 1.1.1.100). Catalysed by 3-oxoacyl-[acyl-carrier protein] reductase: J5O05_01770.
(3R)-3-Hydroxyoctadecanoyl-[acyl-carrier protein] <=> (2E)-Octadecenoyl-[acp]. (3R)-3-Hydroxyoctadecanoyl-[acyl-carrier protein] <=> (2E)-Octadecenoyl-[acp] + H2O (R07764, EC 2.3.1.-, 4.2.1.-). Catalysed by 3-hydroxyacyl-[acyl-carrier-protein] dehydratase: fabZ.
trans-Dec-2-enoyl-[acp] <=> cis-Dec-3-enoyl-[acp] (R07639, EC 5.3.3.14). Catalysed by 3-hydroxyacyl-[acyl-carrier protein] dehydratase / trans-2-decenoyl-[acyl-carrier protein] isomerase: fabA.
Long-chain fatty acid => Long-chain acyl-CoA. ATP + Long-chain fatty acid + CoA <=> AMP + Diphosphate + Long-chain acyl-CoA (R00390, EC 6.2.1.3). Catalysed by long-chain-fatty-acid---CoA ligase: fadD.

## Other genes on the map
acpP (J5O05_02260): acyl carrier protein [K02078]

This pathway is Fatty acid biosynthesis - Pseudoalteromonas xiamenensis.
KEGG pathway pxi00061
Class: Metabolism > Lipid metabolism

## Modules complete in this genome
beta-Oxidation, acyl-CoA synthesis (M00086)
Fatty acid biosynthesis, initiation (M00082)
Fatty acid biosynthesis, elongation (M00083)
